Arginine biosynthesis in Sodaliphilus pleomorphus Oil-RF-744-WCA-WT-10

Genome GCF_009676955.1 (Bacteroidota); 10 of 12 orthologous groups present.

- ArgA, N-acetylglutamate synthase (COG1246; EC 2.3.1.1): GF423_RS08240 (WP_154327892.1, 174 aa)
  L-glutamate + acetyl-CoA = N-acetyl-L-glutamate + CoA + H(+)
- ArgB, N-acetylglutamate kinase (COG0548; EC 2.7.2.8): GF423_RS11560 (WP_206113244.1, 257 aa)
  N-acetyl-L-glutamate + ATP = N-acetyl-L-glutamyl 5-phosphate + ADP
- ArgC, N-acetyl-gamma-glutamylphosphate reductase (COG0002; EC 1.2.1.38): GF423_RS05415 (WP_154327392.1, 326 aa)
  N-acetyl-L-glutamate 5-semialdehyde + phosphate + NADP(+) = N-acetyl-L-glutamyl 5-phosphate + NADPH + H(+)
- ArgD, Acetylornithine aminotransferase (COG4992; EC 2.6.1.11;EC 2.6.1.17): GF423_RS05420 (WP_154327393.1, 377 aa)
  N(2)-acetyl-L-ornithine + 2-oxoglutarate = N-acetyl-L-glutamate 5-semialdehyde + L-glutamate; N-succinyl-(2S,6S)-2,6-diaminopimelate + 2-oxoglutarate = (S)-2-succinylamino-6-oxoheptanedioate + L-glutamate
- ArgE, Acetylornithine deacetylase (COG0624; EC 3.5.1.16): GF423_RS07885 (WP_154327828.1, 347 aa), GF423_RS11535 (WP_154328501.1, 354 aa)
  N(2)-acetyl-L-ornithine + H2O = L-ornithine + acetate
- CarA, Carbamoylphosphate synthase small subunit (COG0505; EC 6.3.5.5): GF423_RS13905 (WP_154328922.1, 358 aa)
  hydrogencarbonate + L-glutamine + 2 ATP + H2O = carbamoyl phosphate + L-glutamate + 2 ADP + phosphate + 2 H(+)
- CarB, Carbamoylphosphate synthase large subunit (COG0458; EC 6.3.5.5): GF423_RS13910 (WP_154328923.1, 1075 aa)
  hydrogencarbonate + L-glutamine + 2 ATP + H2O = carbamoyl phosphate + L-glutamate + 2 ADP + phosphate + 2 H(+)
- ArgF, Ornithine carbamoyltransferase (COG0078; EC 2.1.3.3): GF423_RS06290 (WP_154327547.1, 317 aa)
  carbamoyl phosphate + L-ornithine = L-citrulline + phosphate + H(+)
- ArgG, Argininosuccinate synthase (COG0137; EC 6.3.4.5): GF423_RS05410 (WP_241004972.1, 421 aa)
  L-citrulline + L-aspartate + ATP = 2-(N(omega)-L-arginino)succinate + AMP + diphosphate + H(+)
- ArgH, Argininosuccinate lyase (COG0165; EC 4.3.2.1): GF423_RS05010 (WP_154327317.1, 446 aa)
  2-(N(omega)-L-arginino)succinate = fumarate + L-arginine
Not found in this genome: ArgJ (COG1364), ArgD (COG0160)
